Organism: Rattus norvegicus (translated from human by orthology)
Modification: phosphorylation

Substrates and sites (the sources may list a subunit or partner of the modifying enzyme):
[this protein]: Tyr1230 [SIGNOR; PMID 12881528]; Tyr1231 [SIGNOR; PMID 12881528]; Tyr1265 [SIGNOR; PMID 12881528]; Tyr1333 [SIGNOR; PMID 12881528]; Tyr1337 [SIGNOR; PMID 12881528]
Shc1: Tyr239 [SIGNOR; PMID 9927207]; Tyr240 [SIGNOR; PMID 9927207]; Tyr313 [SIGNOR; PMID 9927207]

Enzyme: Flt4
Protein name: Vascular endothelial growth factor receptor 3